# Chromatin organisation > post-translational histone modification > histone lysine methylation > JmjC group histone demethylase activities > histone demethylase (KDM5)

Organism: Cardamine hirsuta
Source: MapMan bin assignment (PLAZA 5.0)

Genes assigned to this bin (1):
- CARHR047880

Identifier: 12.3.3.8.2
Parent bin: Chromatin organisation > post-translational histone modification > histone lysine methylation > JmjC group histone demethylase activities
